Pyrimidine metabolism in unclassified Ruminococcus (metagenomic species pangenome msp_0322)
Subsystem of Gut microbiome atlas model msp_0322, a genome-scale metabolic model of unclassified Ruminococcus (metagenomic species pangenome msp_0322). It holds 52 reactions.
The model file names no subsystems; reactions are grouped by the subsystem or pathway that their identifiers have in BiGG, VMH, KEGG or MetaCyc, so a group may be only a fragment of its pathway.

1. rxn00107, EC 2.7.4.6
   ATP + 2'-Deoxy-5-hydroxymethylcytidine-5'-diphosphate <-> ADP + 2'-Deoxy-5-hydroxymethylcytidine-5'-triphosphate  (cytosol)

2. ATP:nucleoside-diphosphate phosphatransferase (rxn00117), EC 2.7.4.6
   ATP + UDP <-> ADP + UTP  (cytosol)

3. UTP:cytidine 5'-phosphotransferase (rxn00368), EC 2.7.1.48
   UTP + Cytidine -> UDP + CMP  (cytosol)

4. UTP:ammonia ligase(ADP-forming) (rxn00410), EC 6.3.4.2
   ATP + NH3 + UTP <-> ADP + Phosphate + CTP + 2 H+  (cytosol)

5. ATP:nucleoside-diphosphate phosphatransferase (rxn00409), EC 2.7.4.6
   ATP + CDP <-> ADP + CTP  (cytosol)

6. UTP:ammonia ligase(ADP-forming) (rxn00412), EC 6.3.4.2
   H2O + ATP + L-Glutamine + UTP -> ADP + Phosphate + L-Glutamate + CTP + 2 H+  (cytosol)

7. UTP:uridine 5'-phosphotransferase (rxn00712), EC 2.7.1.48
   UTP + Uridine -> UDP + UMP  (cytosol)

8. ATP:nucleoside-phosphate phosphotransferase (rxn00119), EC 2.7.4.4, 2.7.4.14, 2.7.4.22, 2.7.4.-
   ATP + UMP <-> ADP + UDP  (cytosol)

9. Uridine 5'-monophosphate phosphohydrolase (rxn00708), EC 3.1.3.5, 3.1.3.5
   H2O + UMP -> Phosphate + H+ + Uridine  (cytosol)

10. ATP:uridine 5'-phosphotransferase (rxn00709), EC 2.7.1.48
   ATP + Uridine -> ADP + UMP  (cytosol)

11. Orotidine-5'-phosphate carboxy-lyase (rxn00710), EC 4.1.1.23
   H+ + Orotidylic acid <-> CO2 + UMP  (cytosol)

12. GTP:uridine 5'-phosphotransferase (rxn00713), EC 2.7.1.48
   GTP + Uridine -> GDP + UMP  (cytosol)

13. ITP:uridine 5'-phosphotransferase (rxn00715), EC 2.7.1.48
   ITP + Uridine -> IDP + UMP  (cytosol)

14. Uridine:orthophosphate ribosyltransferase (rxn01366), EC 2.4.2.2, 2.4.2.3
   Phosphate + H+ + Uridine <-> Uracil + Ribose 1-phosphate  (cytosol)

15. UMP:pyrophosphate phosphoribosyltransferase (rxn00711), EC 2.4.2.9
   Uracil + PRPP -> PPi + UMP  (cytosol)

16. 5,6-Dihydrouracil:NAD+ oxidoreductase (rxn00719), EC 1.3.1.1
   NADH + H+ + Uracil -> NAD + Hydrouracil  (cytosol)

17. deoxyuridine:orthophosphate 2-deoxy-D-ribosyltransferase (rxn01799), EC 2.4.2.1, 2.4.2.4, 2.4.2.23, 2.4.2.2
   Phosphate + H+ + Deoxyuridine <-> Uracil + deoxyribose-1-phosphate  (cytosol)

18. Thymidine:orthophosphate deoxyribosyltransferase (rxn01146), EC 2.4.2.4
   Phosphate + H+ + Thymidine <-> Thymine + deoxyribose-1-phosphate  (cytosol)

19. 5,6-Dihydrothymine:NAD+ oxidoreductase (rxn01027), EC 1.3.1.1
   NADH + H+ + Thymine -> NAD + Dihydrothymine  (cytosol)

20. Cytidine:orthophosphate alpha-D-ribosyltransferase (rxn01648), EC 2.4.2.2
   Phosphate + H+ + Cytidine <-> Cytosine + Ribose 1-phosphate  (cytosol)

21. Cytidine-5'-monophosphate phosphoribo(deoxyribo)hydrolase (rxn00362), EC 3.2.2.10
   H2O + CMP <-> ribose-5-phosphate + Cytosine  (cytosol)

22. dGTP:uridine 5'-phosphotransferase (rxn01370), EC 2.7.1.48
   dGTP + Uridine -> UMP + dGDP  (cytosol)

23. dUTP:uridine 5'-phosphotransferase (rxn01679), EC 2.7.1.48
   Uridine + dUTP -> UMP + dUDP  (cytosol)

24. ATP:dTMP phosphotransferase (rxn01517), EC 2.7.4.4, 2.7.4.9
   ATP + dUMP <-> ADP + dUDP  (cytosol)

25. ATP:nucleoside-diphosphate phosphatransferase (rxn01678), EC 2.7.4.6
   ATP + dUDP <-> ADP + dUTP  (cytosol)

26. dUTP nucleotidohydrolase (rxn01519), EC 3.6.1.19, 3.6.1.23
   H2O + dUTP -> PPi + dUMP  (cytosol)

27. 5'-nucleotidase (dUMP) (rxn01521), EC 3.1.3.5, 3.1.3.5
   H2O + dUMP -> Phosphate + H+ + Deoxyuridine  (cytosol)

28. ATP:deoxyuridine 5'-phosphotransferase (rxn01518), EC 2.7.1.21
   ATP + Deoxyuridine -> ADP + dUMP  (cytosol)

29. dUTP:cytidine 5'-phosphotransferase (rxn01706), EC 2.7.1.48
   dUTP + Cytidine -> CMP + dUDP  (cytosol)

30. Ribonucleotide reductase: UTP (rxn05236), EC 1.17.4.2
   UTP + trdrd -> H2O + dUTP + trdox  (cytosol)

31. Cytidine-5'-monophosphate phosphohydrolase (rxn00363), EC 3.1.3.5, 3.1.3.5
   H2O + CMP -> Phosphate + H+ + Cytidine  (cytosol)

32. ATP:cytidine 5'-phosphotransferase (rxn00365), EC 2.7.1.48
   ATP + Cytidine -> ADP + CMP  (cytosol)

33. GTP:cytidine 5'-phosphotransferase (rxn00369), EC 2.7.1.48
   GTP + Cytidine -> GDP + CMP  (cytosol)

34. ITP:cytidine 5'-phosphotransferase (rxn00707), EC 2.7.1.48
   ITP + Cytidine -> CMP + IDP  (cytosol)

35. Cytidine aminohydrolase (rxn01368), EC 3.5.4.5
   H2O + H+ + Cytidine -> NH3 + Uridine  (cytosol)

36. dGTP:cytidine 5'-phosphotransferase (rxn01510), EC 2.7.1.48
   dGTP + Cytidine -> CMP + dGDP  (cytosol)

37. ATP:CMP phosphotransferase (rxn00364), EC 2.7.4.14
   ATP + CMP <-> ADP + CDP  (cytosol)

38. Carbon-dioxide:L-glutamine amido-ligase (ADP-forming, (rxn00414), EC 6.3.5.5
   H2O + 2 ATP + L-Glutamine + H2CO3 -> 2 ADP + Phosphate + L-Glutamate + H+ + Carbamoylphosphate  (cytosol)

39. Carbamoyl-phosphate:L-aspartate carbamoyltransferase (rxn01018), EC 2.1.3.2
   L-Aspartate + Carbamoylphosphate -> Phosphate + 2 H+ + N-Carbamoyl-L-aspartate  (cytosol)

40. (S)-Dihydroorotate amidohydrolase (rxn01465), EC 3.5.2.3
   H2O + S-Dihydroorotate <-> H+ + N-Carbamoyl-L-aspartate  (cytosol)

41. P1,P4-Bis(5'-nucleosyl)-tetraphosphate nucleotidohydrolase (rxn00714), EC 3.6.1.17
   H2O + UppppU -> UTP + UMP  (cytosol)

42. ATP:dTMP phosphotransferase (rxn01513), EC 2.7.4.12, 2.7.4.9
   ATP + dTMP <-> ADP + dTDP  (cytosol)

43. Deoxycytidine aminohydrolase (rxn01800), EC 3.5.4.14, 3.5.4.5
   H2O + H+ + Deoxycytidine -> NH3 + Deoxyuridine  (cytosol)

44. 2',3'-Cyclic UMP 3'-nucleotidohydrolase (rxn02522), EC 3.1.4.16
   H2O + 2',3'-Cyclic UMP -> 3'-UMP  (cytosol)

45. Uridine 3'-monophosphate phosphohydrolase (rxn01367), EC 3.1.3.6
   H2O + 3'-UMP -> Phosphate + H+ + Uridine  (cytosol)

46. 2',3'-Cyclic CMP 3'-nucleotidohydrolase (rxn02762), EC 3.1.4.16
   H2O + 2',3'-Cyclic CMP -> 3'-CMP  (cytosol)

47. Cytidine 3'-phosphate phosphohydrolase (rxn01704), EC 3.1.3.6
   H2O + 3'-CMP -> Phosphate + H+ + Cytidine  (cytosol)

48. TRDR (rxn05289), EC 1.6.4.5, 1.8.1.9
   NADP + trdrd -> NADPH + H+ + trdox  (cytosol)

49. 2'-Deoxyuridine 5'-diphosphate:oxidized-thioredoxin (rxn06075), EC 1.17.4.1
   UDP + trdrd -> H2O + dUDP + trdox  (cytosol)

50. (S)-Dihydroorotate:oxygen oxidoreductase (rxn01360), EC 1.3.3.1, 1.3.99.11
   O2 + S-Dihydroorotate -> H2O2 + Orotate  (cytosol)

51. (S)-Dihydroorotate:(acceptor) oxidoreductase (rxn01361), EC 1.3.1.14, 1.3.99.11, 1.3.3.2
   NADH + H+ + Orotate -> NAD + S-Dihydroorotate  (cytosol)

52. Orotidine-5'-phosphate:pyrophosphate phosphoribosyltransferase (rxn01362), EC 2.4.2.10
   PRPP + Orotate -> PPi + Orotidylic acid  (cytosol)